Transport, Inner Membrane in Kribbia dieselivorans NBRC 106261
Subsystem of EMBL GEMs Kribbia dieselivorans NBRC 106261, a genome-scale metabolic model of Kribbia dieselivorans NBRC 106261. It holds 78 reactions and 32 genes.
The model file names no subsystems; reactions are grouped by the subsystem or pathway that their identifiers have in BiGG, VMH, KEGG or MetaCyc, so a group may be only a fragment of its pathway.

reaction | equation | compartment | EC | gene rule | PMID
12DGR160tipp: 1,2 diacylglycerol transport via flipping (periplasm to cytoplasm, n-C16:0) | 1,2-Diacyl-sn-glycerol (dihexadecanoyl, n-C16:0) [periplasm] → 1,2-Diacyl-sn-glycerol (dihexadecanoyl, n-C16:0) [cytosol] | several | - | - | -
12DGR161tipp: 1,2 diacylglycerol transport via flipping (periplasm to cytoplasm, n-C16:1) | 1,2-Diacyl-sn-glycerol (dihexadec-9-enoyl, n-C16:1) [periplasm] → 1,2-Diacyl-sn-glycerol (dihexadec-9-enoyl, n-C16:1) [cytosol] | several | - | - | -
2AGPE120tipp: 2-Acyl-sn-glycero-3-phosphoethanolamine (n-C12:0) transporter via facilitated diffusion (periplasm) | 2-Acyl-sn-glycero-3-phosphoethanolamine (n-C12:0) [periplasm] → 2-Acyl-sn-glycero-3-phosphoethanolamine (n-C12:0) [cytosol] | several | - | - | -
2AGPE140tipp: 2-Acyl-sn-glycero-3-phosphoethanolamine (n-C14:0) transporter via facilitated diffusion (periplasm) | 2-Acyl-sn-glycero-3-phosphoethanolamine (n-C14:0) [periplasm] → 2-Acyl-sn-glycero-3-phosphoethanolamine (n-C14:0) [cytosol] | several | - | - | -
2AGPE141tipp: 2-Acyl-sn-glycero-3-phosphoethanolamine (n-C14:1) transporter via facilitated diffusion (periplasm) | 2-Acyl-sn-glycero-3-phosphoethanolamine (n-C14:1) [periplasm] → 2-Acyl-sn-glycero-3-phosphoethanolamine (n-C14:1) [cytosol] | several | - | - | -
2AGPE160tipp: 2-Acyl-sn-glycero-3-phosphoethanolamine (n-C16:0) transporter via facilitated diffusion (periplasm) | 2-Acyl-sn-glycero-3-phosphoethanolamine (n-C16:0) [periplasm] → 2-Acyl-sn-glycero-3-phosphoethanolamine (n-C16:0) [cytosol] | several | - | - | -
2AGPE161tipp: 2-Acyl-sn-glycero-3-phosphoethanolamine (n-C16:1) transporter via facilitated diffusion (periplasm) | 2-Acyl-sn-glycero-3-phosphoethanolamine (n-C16:1) [periplasm] → 2-Acyl-sn-glycero-3-phosphoethanolamine (n-C16:1) [cytosol] | several | - | - | -
2AGPE180tipp: 2-Acyl-sn-glycero-3-phosphoethanolamine (n-C18:0) transporter via facilitated diffusion (periplasm) | 2-Acyl-sn-glycero-3-phosphoethanolamine (n-C18:0) [periplasm] → 2-Acyl-sn-glycero-3-phosphoethanolamine (n-C18:0) [cytosol] | several | - | - | -
2AGPE181tipp: 2-Acyl-sn-glycero-3-phosphoethanolamine (n-C18:1) transporter via facilitated diffusion (periplasm) | 2-Acyl-sn-glycero-3-phosphoethanolamine (n-C18:1) [periplasm] → 2-Acyl-sn-glycero-3-phosphoethanolamine (n-C18:1) [cytosol] | several | - | - | -
2AGPG120tipp: 2-Acyl-sn-glycero-3-phosphoglycerol (n-C12:0) transporter via facilitated diffusion (periplasm) | 2-Acyl-sn-glycero-3-phosphoglycerol (n-C12:0) [periplasm] → 2-Acyl-sn-glycero-3-phosphoglycerol (n-C12:0) [cytosol] | several | - | - | -
2AGPG140tipp: 2-Acyl-sn-glycero-3-phosphoglycerol (n-C14:0) transporter via facilitated diffusion (periplasm) | 2-Acyl-sn-glycero-3-phosphoglycerol (n-C14:0) [periplasm] → 2-Acyl-sn-glycero-3-phosphoglycerol (n-C14:0) [cytosol] | several | - | - | -
2AGPG141tipp: 2-Acyl-sn-glycero-3-phosphoglycerol (n-C14:1) transporter via facilitated diffusion (periplasm) | 2-Acyl-sn-glycero-3-phosphoglycerol (n-C14:1) [periplasm] → 2-Acyl-sn-glycero-3-phosphoglycerol (n-C14:1) [cytosol] | several | - | - | -
2AGPG160tipp: 2-Acyl-sn-glycero-3-phosphoglycerol (n-C16:0) transporter via facilitated diffusion (periplasm) | 2-Acyl-sn-glycero-3-phosphoglycerol (n-C16:0) [periplasm] → 2-Acyl-sn-glycero-3-phosphoglycerol (n-C16:0) [cytosol] | several | - | - | -
2AGPG180tipp: 2-Acyl-sn-glycero-3-phosphoglycerol (n-C18:0) transporter via facilitated diffusion (periplasm) | 2-Acyl-sn-glycero-3-phosphoglycerol (n-C18:0) [periplasm] → 2-Acyl-sn-glycero-3-phosphoglycerol (n-C18:0) [cytosol] | several | - | - | -
3OXOADPt_pp: 3OXOADPt LPAREN pp RPAREN | H+ [periplasm] + 3-Oxoadipate [periplasm] ⇌ H+ [cytosol] + 3-Oxoadipate [cytosol] | several | - | WP_068402624.1 | -
ACt2rpp: Acetate reversible transport via proton symport (periplasm) | Acetate [periplasm] + H+ [periplasm] ⇌ Acetate [cytosol] + H+ [cytosol] | several | - | WP_068399021.1 | -
ACt4pp: Na+/Acetate symport (periplasm) | Acetate [periplasm] + Sodium [periplasm] ⇌ Acetate [cytosol] + Sodium [cytosol] | several | - | WP_068399021.1 | -
ADEt2rpp: Adenine transport via proton symport (reversible) (periplasm) | Adenine [periplasm] + H+ [periplasm] ⇌ Adenine [cytosol] + H+ [cytosol] | several | - | WP_068400188.1 | -
AKGt2rpp: 2-oxoglutarate reversible transport via symport (periplasm) | 2-Oxoglutarate [periplasm] + H+ [periplasm] ⇌ 2-Oxoglutarate [cytosol] + H+ [cytosol] | several | - | WP_068402624.1 or WP_068403582.1 | -
BUTt2rpp: Butyrate transport via proton symport, reversible (periplasm) | Butyrate (n-C4:0) [periplasm] + H+ [periplasm] ⇌ Butyrate (n-C4:0) [cytosol] + H+ [cytosol] | several | - | WP_068399021.1 | -
BUTt4pp: Butyrate transport via sodium symport (periplasm) | Butyrate (n-C4:0) [periplasm] + Sodium [periplasm] → Butyrate (n-C4:0) [cytosol] + Sodium [cytosol] | several | - | WP_068399021.1 | -
CO2tpp: CO2 transporter via diffusion (periplasm) | CO2 [periplasm] ⇌ CO2 [cytosol] | several | - | none (spontaneous) | -
CRNDt2rpp: D-carnitine outward transport (H+ antiport) | D-Carnitine [periplasm] + H+ [periplasm] ⇌ D-Carnitine [cytosol] + H+ [cytosol] | several | - | WP_083542321.1 | -
CRNt2rpp: L-carnitine outward transport (H+ antiport) | L-Carnitine [periplasm] + H+ [periplasm] ⇌ L-Carnitine [cytosol] + H+ [cytosol] | several | - | WP_083542321.1 | -
CTBTabcpp: Crotonobetaine transport via ABC system (periplasm) | ATP [cytosol] + H2O [cytosol] + Crotonobetaine [periplasm] → ADP [cytosol] + Crotonobetaine [cytosol] + H+ [cytosol] + Phosphate [cytosol] | several | - | - | -
CTBTt2rpp: Cronobetaine outward transport (H+ antiport) | Crotonobetaine [periplasm] + H+ [periplasm] ⇌ Crotonobetaine [cytosol] + H+ [cytosol] | several | - | WP_083542321.1 | -
CUabcpp: Copper transport via ABC system (periplasm) | ATP [cytosol] + H2O [cytosol] + Cu2+ [periplasm] → ADP [cytosol] + Cu2+ [cytosol] + H+ [cytosol] + Phosphate [cytosol] | several | 3.6.3.4 | WP_068396325.1 and WP_068396327.1 and WP_083541889.1 | -
ETOHtrpp: Ethanol reversible transport via diffusion (periplasm) | Ethanol [periplasm] ⇌ Ethanol [cytosol] | several | - | none (spontaneous) | -
FALDtpp: Formaldehyde transport via diffusion (periplasm) | Formaldehyde [periplasm] ⇌ Formaldehyde [cytosol] | several | - | none (spontaneous) | -
FE2Gabcpp: Iron (II) transport via ABC system (GTP) (periplasm) | GTP [cytosol] + H2O [cytosol] + Fe2+ [periplasm] → Fe2+ [cytosol] + GDP [cytosol] + H+ [cytosol] + Phosphate [cytosol] | several | - | WP_068396283.1 | -
FE3Gabcpp: Iron (III) transport via ABC system (GTP) (periplasm) | GTP [cytosol] + H2O [cytosol] + Fe3+ [periplasm] → Fe3+ [cytosol] + GDP [cytosol] + H+ [cytosol] + Phosphate [cytosol] | several | - | WP_068396283.1 | -
FEENTER2tpp: Enterochelin transport2 via ABC system periplasm | ATP [cytosol] + Enterochelin [cytosol] + H2O [cytosol] → ADP [cytosol] + H+ [cytosol] + Phosphate [cytosol] + Enterochelin [periplasm] | several | - | WP_068400965.1 | -
GALURt2rpp: D-galacturonate transport via proton symport, reversible (periplasm) | D-Galacturonate [periplasm] + H+ [periplasm] ⇌ D-Galacturonate [cytosol] + H+ [cytosol] | several | - | WP_068401273.1 | -
GLCNt2rpp: D-gluconate transport via proton symport, reversible (periplasm) | D-Gluconate [periplasm] + H+ [periplasm] ⇌ D-Gluconate [cytosol] + H+ [cytosol] | several | - | WP_068401903.1 | -
GLCURt2rpp: D-glucuronate transport via proton symport, reversible (periplasm) | D-Glucuronate [periplasm] + H+ [periplasm] ⇌ D-Glucuronate [cytosol] + H+ [cytosol] | several | - | WP_068401273.1 | -
GLYBt2pp: Glycine betaine transport via proton symport (periplasm) | Glycine betaine [periplasm] + H+ [periplasm] → Glycine betaine [cytosol] + H+ [cytosol] | several | - | WP_083542321.1 | -
GLYCtpp: Glycerol transport via channel (periplasm) | Glycerol [cytosol] ⇌ Glycerol [periplasm] | several | - | none (spontaneous) | -
GTHRDabcpp: Reduced glutathione via ABC system (periplasm) | ATP [cytosol] + H2O [cytosol] + Reduced glutathione [periplasm] → ADP [cytosol] + Reduced glutathione [cytosol] + H+ [cytosol] + Phosphate [cytosol] | several | - | (WP_068399989.1 and WP_068402562.1 and WP_068402564.1 and WP_068402568.1) or (WP_068402560.1 and WP_068402562.1 and WP_068402564.1 and WP_068402568.1) | -
H2Otpp: H2O transport via diffusion (periplasm) | H2O [periplasm] ⇌ H2O [cytosol] | several | - | WP_068397091.1 or WP_068401312.1 (can also be spontaneous) | -
H2St1pp: H2s transport (periplasm) | Hydrogen sulfide [cytosol] → Hydrogen sulfide [periplasm] | several | - | none (spontaneous) | -
HEXt2rpp: Hexanoate transport via proton symport, reversible (periplasm) | H+ [periplasm] + Hexanoate (n-C6:0) [periplasm] ⇌ H+ [cytosol] + Hexanoate (n-C6:0) [cytosol] | several | - | - | -
ILEabcpp: L-isoleucine transport via ABC system (periplasm) | ATP [cytosol] + H2O [cytosol] + L-Isoleucine [periplasm] → ADP [cytosol] + H+ [cytosol] + L-Isoleucine [cytosol] + Phosphate [cytosol] | several | - | WP_068401939.1 and WP_068401941.1 and WP_068401949.1 and WP_083542378.1 and WP_083542383.1 | -
LEUabcpp: L-leucine transport via ABC system (periplasm) | ATP [cytosol] + H2O [cytosol] + L-Leucine [periplasm] → ADP [cytosol] + H+ [cytosol] + L-Leucine [cytosol] + Phosphate [cytosol] | several | - | WP_068401939.1 and WP_068401941.1 and WP_068401949.1 and WP_083542378.1 and WP_083542383.1 | -
MEOHtrpp: Methanol reversible transport via diffusion (periplasm) | Methanol [periplasm] ⇌ Methanol [cytosol] | several | - | none (spontaneous) | -
MSO3abcpp: Methanesulfonate transport via ABC system (periplasm) | ATP [cytosol] + H2O [cytosol] + Methanesulfonate [periplasm] → ADP [cytosol] + H+ [cytosol] + Methanesulfonate [cytosol] + Phosphate [cytosol] | several | - | - | -
NO3t2pp: Nitrate transport in via proton symport (periplasm) | H+ [periplasm] + Nitrate [periplasm] → H+ [cytosol] + Nitrate [cytosol] | several | - | - | -
OXFOt4pp: Oxalate:Formate antiporter (periplasm) | Formate [cytosol] + Oxalate [periplasm] ⇌ Oxalate [cytosol] + Formate [periplasm] | several | - | - | -
PA161abcpp: Phosphatidate transport via ABC system (n-C16:1, periplasm) | ATP [cytosol] + H2O [cytosol] + 1,2-dihexadec-9-enoyl-sn-glycerol 3-phosphate [cytosol] → ADP [cytosol] + H+ [cytosol] + Phosphate [cytosol] + 1,2-dihexadec-9-enoyl-sn-glycerol 3-phosphate [periplasm] | several | - | WP_068397986.1 or WP_083542495.1 | -
PE120abcpp: Phosphatidylethanolamine transport via ABC system (n-C12:0, periplasm) | ATP [cytosol] + H2O [cytosol] + Phosphatidylethanolamine (didodecanoyl, n-C12:0) [cytosol] → ADP [cytosol] + H+ [cytosol] + Phosphate [cytosol] + Phosphatidylethanolamine (didodecanoyl, n-C12:0) [periplasm] | several | - | WP_068397986.1 or WP_083542495.1 | -
PE140abcpp: Phosphatidylethanolamine transport via ABC system (n-C14:0, periplasm) | ATP [cytosol] + H2O [cytosol] + Phosphatidylethanolamine (ditetradecanoyl, n-C14:0) [cytosol] → ADP [cytosol] + H+ [cytosol] + Phosphate [cytosol] + Phosphatidylethanolamine (ditetradecanoyl, n-C14:0) [periplasm] | several | - | WP_068397986.1 or WP_083542495.1 | -
PE141abcpp: Phosphatidylethanolamine transport via ABC system (n-C14:1, periplasm) | ATP [cytosol] + H2O [cytosol] + Phosphatidylethanolamine (ditetradec-7-enoyl, n-C14:1) [cytosol] → ADP [cytosol] + H+ [cytosol] + Phosphate [cytosol] + Phosphatidylethanolamine (ditetradec-7-enoyl, n-C14:1) [periplasm] | several | - | WP_068397986.1 or WP_083542495.1 | -
PE160abcpp: Phosphatidylethanolamine transport via ABC system (n-C16:0, periplasm) | ATP [cytosol] + H2O [cytosol] + Phosphatidylethanolamine (dihexadecanoyl, n-C16:0) [cytosol] → ADP [cytosol] + H+ [cytosol] + Phosphate [cytosol] + Phosphatidylethanolamine (dihexadecanoyl, n-C16:0) [periplasm] | several | - | WP_068397986.1 or WP_083542495.1 | -
PE161abcpp: Phosphatidylethanolamine transport via ABC system (n-C16:1, periplasm) | ATP [cytosol] + H2O [cytosol] + Phosphatidylethanolamine (dihexadec-9enoyl, n-C16:1) [cytosol] → ADP [cytosol] + H+ [cytosol] + Phosphate [cytosol] + Phosphatidylethanolamine (dihexadec-9enoyl, n-C16:1) [periplasm] | several | - | WP_068397986.1 or WP_083542495.1 | -
PE180abcpp: Phosphatidylethanolamine transport via ABC system (n-C18:0, periplasm) | ATP [cytosol] + H2O [cytosol] + Phosphatidylethanolamine (dioctadecanoyl, n-C18:0) [cytosol] → ADP [cytosol] + H+ [cytosol] + Phosphate [cytosol] + Phosphatidylethanolamine (dioctadecanoyl, n-C18:0) [periplasm] | several | - | WP_068397986.1 or WP_083542495.1 | -
PE181abcpp: Phosphatidylethanolamine transport via ABC system (n-C18:1, periplasm) | ATP [cytosol] + H2O [cytosol] + Phosphatidylethanolamine (dioctadec-11-enoyl, n-C18:1) [cytosol] → ADP [cytosol] + H+ [cytosol] + Phosphate [cytosol] + Phosphatidylethanolamine (dioctadec-11-enoyl, n-C18:1) [periplasm] | several | - | WP_068397986.1 or WP_083542495.1 | -
PG120abcpp: Phosphatidylglycerol transport via ABC system (n-C12:0, periplasm) | ATP [cytosol] + H2O [cytosol] + Phosphatidylglycerol (didodecanoyl, n-C12:0) [cytosol] → ADP [cytosol] + H+ [cytosol] + Phosphate [cytosol] + Phosphatidylglycerol (didodecanoyl, n-C12:0) [periplasm] | several | - | WP_068397986.1 or WP_083542495.1 | -
PG140abcpp: Phosphatidylglycerol transport via ABC system (n-C14:0, periplasm) | ATP [cytosol] + H2O [cytosol] + Phosphatidylglycerol (ditetradecanoyl, n-C14:0) [cytosol] → ADP [cytosol] + H+ [cytosol] + Phosphate [cytosol] + Phosphatidylglycerol (ditetradecanoyl, n-C14:0) [periplasm] | several | - | WP_068397986.1 or WP_083542495.1 | -
PG141abcpp: Phosphatidylglycerol transport via ABC system (n-C14:1, periplasm) | ATP [cytosol] + H2O [cytosol] + Phosphatidylglycerol (ditetradec-7-enoyl, n-C14:1) [cytosol] → ADP [cytosol] + H+ [cytosol] + Phosphate [cytosol] + Phosphatidylglycerol (ditetradec-7-enoyl, n-C14:1) [periplasm] | several | - | WP_068397986.1 or WP_083542495.1 | -
PG160abcpp: Phosphatidylglycerol transport via ABC system (n-C16:0, periplasm) | ATP [cytosol] + H2O [cytosol] + Phosphatidylglycerol (dihexadecanoyl, n-C16:0) [cytosol] → ADP [cytosol] + H+ [cytosol] + Phosphate [cytosol] + Phosphatidylglycerol (dihexadecanoyl, n-C16:0) [periplasm] | several | - | WP_068397986.1 or WP_083542495.1 | -
PG180abcpp: Phosphatidylglycerol transport via ABC system (n-C18:0, periplasm) | ATP [cytosol] + H2O [cytosol] + Phosphatidylglycerol (dioctadecanoyl, n-C18:0) [cytosol] → ADP [cytosol] + H+ [cytosol] + Phosphate [cytosol] + Phosphatidylglycerol (dioctadecanoyl, n-C18:0) [periplasm] | several | - | WP_068397986.1 or WP_083542495.1 | -
PGP160abcpp: Phosphatidylglycerophosphate transport via ABC system (n-C16:0, periplasm) | ATP [cytosol] + H2O [cytosol] + Phosphatidylglycerophosphate (dihexadecanoyl, n-C16:0) [cytosol] → ADP [cytosol] + H+ [cytosol] + Phosphate [cytosol] + Phosphatidylglycerophosphate (dihexadecanoyl, n-C16:0) [periplasm] | several | - | WP_068397986.1 or WP_083542495.1 | -
PHEMEabcpp: Protoheme transport via ABC system (periplasm) | ATP [cytosol] + H2O [cytosol] + Protoheme [cytosol] → ADP [cytosol] + H+ [cytosol] + Phosphate [cytosol] + Protoheme [periplasm] | several | 3.6.3.41 | - | -
PPA_1pp: Inorganic diphosphatase (one proton translocation) (periplasm) | H2O [cytosol] + Diphosphate [cytosol] → 2 Phosphate [cytosol] + H+ [periplasm] | several | 3.6.1.1 | WP_068402943.1 | -
PPAt2pp: H+/Propionate symporter (periplasm) | H+ [periplasm] + Propionate (n-C3:0) [periplasm] → H+ [cytosol] + Propionate (n-C3:0) [cytosol] | several | - | WP_068399021.1 | -
PPAt4pp: Na+/Propionate symporter (periplasm) | Sodium [periplasm] + Propionate (n-C3:0) [periplasm] → Sodium [cytosol] + Propionate (n-C3:0) [cytosol] | several | - | WP_068399021.1 | -
PROt2rpp: L-proline reversible transport via proton symport (periplasm) | H+ [periplasm] + L-Proline [periplasm] ⇌ H+ [cytosol] + L-Proline [cytosol] | several | - | WP_083542321.1 | -
PYRt2rpp: Pyruvate reversible transport via proton symport (periplasm) | H+ [periplasm] + Pyruvate [periplasm] ⇌ H+ [cytosol] + Pyruvate [cytosol] | several | - | WP_068399021.1 | -
PYRt4pp: Pyruvate transport via sodium symport | Sodium [periplasm] + Pyruvate [periplasm] → Sodium [cytosol] + Pyruvate [cytosol] | several | - | WP_068399021.1 | -
SALCHS4abcpp: Salmochelin S4 transport via ABC system periplasm | ATP [cytosol] + H2O [cytosol] + Salmochelin-S4 [cytosol] → ADP [cytosol] + H+ [cytosol] + Phosphate [cytosol] + Salmochelin-S4 [periplasm] | several | - | WP_068400965.1 | -
SKMt2pp: Shikimate transport in via proton symport (periplasm) | H+ [periplasm] + Shikimate [periplasm] → H+ [cytosol] + Shikimate [cytosol] | several | - | WP_068398227.1 or WP_083541891.1 | -
TARTRDtpp: D Tartrate facilitated transport periplasm | D-tartrate [periplasm] ⇌ D-tartrate [cytosol] | several | - | - | -
TAURabcpp: Taurine transport via ABC system (periplasm) | ATP [cytosol] + H2O [cytosol] + Taurine [periplasm] → ADP [cytosol] + H+ [cytosol] + Phosphate [cytosol] + Taurine [cytosol] | several | 3.6.3.36 | - | -
URIt2pp: Uridine transport in via proton symport (periplasm) | H+ [periplasm] + Uridine [periplasm] ⇌ H+ [cytosol] + Uridine [cytosol] | several | - | - | -
VALabcpp: L-valine transport via ABC system (periplasm) | ATP [cytosol] + H2O [cytosol] + L-Valine [periplasm] → ADP [cytosol] + H+ [cytosol] + Phosphate [cytosol] + L-Valine [cytosol] | several | - | WP_068401939.1 and WP_068401941.1 and WP_068401949.1 and WP_083542378.1 and WP_083542383.1 | -
MELIBt2pp: Melibiose transport in via symport (periplasm) | H+ [periplasm] + Melibiose [periplasm] → H+ [cytosol] + Melibiose [cytosol] | several | - | WP_068400660.1 | -
MELIBt3ipp: Melibiose transport in via antiport (periplasm) | Melibiose [cytosol] + H+ [periplasm] → H+ [cytosol] + Melibiose [periplasm] | several | - | - | -
THRt2pp: L-threonine efflux transport via proton antiport (periplasm) | L-Threonine [cytosol] + H+ [periplasm] → H+ [cytosol] + L-Threonine [periplasm] | several | - | WP_068398140.1 or WP_083542182.1 | -
THRt2rpp: L-threonine reversible transport via proton symport (periplasm) | H+ [periplasm] + L-Threonine [periplasm] ⇌ H+ [cytosol] + L-Threonine [cytosol] | several | - | - | -

Genes: WP_068402624.1, WP_068399021.1, WP_068400188.1, WP_068403582.1, WP_083542321.1, WP_068396325.1, WP_068396327.1, WP_083541889.1, WP_068396283.1, WP_068400965.1, WP_068401273.1, WP_068401903.1, WP_068399989.1, WP_068402562.1, WP_068402564.1, WP_068402568.1, WP_068402560.1, WP_068397091.1, WP_068401312.1, WP_068401939.1, WP_068401941.1, WP_068401949.1, WP_083542378.1, WP_083542383.1, WP_068400660.1, WP_068397986.1, WP_083542495.1, WP_068402943.1, WP_068398227.1, WP_083541891.1, WP_068398140.1, WP_083542182.1